Codeine Opioid Action Pathway (SMP0122959, PW124302)

Organism: Homo sapiens
Category: Drug Action

Reactions among these elements:
1. Adenosine triphosphate => cAMP + Pyrophosphate; catalysed by Adenylate cyclase type 2 (ADCY2), Adenylate cyclase bound to G(s) subunit alpha (ADCY2, GNAS), Adenylate Cyclase  (ADCY10), Adenylyl cyclase complex (ADCY1, ADCY2, ADCY3, ADCY5, ADCY6, ADCY7, ADCY8, ADCY9, ADCY4)
2. Adenosine triphosphate => cAMP; catalysed by Adenylate cyclase type 2 (ADCY2)
3. Codeine + Oxygen + NADH => Morphine + Water + Formaldehyde + NAD; catalysed by Cytochrome P450 2D6 (CYP2D6)
4. Codeine => Morphine; catalysed by Cytochrome P450 2D6 (CYP2D6)

Proteins:
Adenylate cyclase type 2 (ADCY2, Q08462); G protein-activated inward rectifier potassium channel 1 (KCNJ3, P48549); Substance-P receptor (TACR1, P25103); Solute carrier family 22 member 1 (SLC22A1, O15245); Cytochrome P450 2D6 (CYP2D6, P10635); UDP-glucuronosyltransferase 2B7 (UGT2B7, P16662); Mu-type opioid receptor (OPRM1, P35372); Guanine nucleotide-binding protein G(i) subunit alpha-1 (GNAI1, P63096); Adenylate cyclase

Genes in the diagram:
GABRG2, GABBR1, CACNA1B, ABCC3, GNB1, GNG2

Compounds and other labels in the diagram:
Activation; Adenosine triphosphate; Calcium; Codeine; Codeine-6-glucuronide; Dopamine; Formaldehyde; Guanosine triphosphate; Hydrogen Ion; Inhibition; Liver; Magnesium; Morphine; NAD; NADH; Oxygen; Potassium; Pyrophosphate; Sodium; Substance P; UDP-D-galacturonate; Water; γ-Aminobutyric acid

Summary:
Codeine is an opioid agonist used for analgesia (pain-relief) and sedation similar to other opioid derivatives like morphine, methadone, fentanyl, hydrocodone and oxycodone. Codeine, like morphine is derived from the poppy plant, Papaver somniferum. Codeine is usually administered orally but can also be given subcutaneously or intramuscularly. When taken orally, it is absorbed through the GI tract into the bloodstream where it travels to the liver to be converted to morphine via P450 enzymes. The morphine that is produced from the conversion goes back into the blood where it will travel to the brain and cross the barrier to gain access to receptors on neurons. Opioids like codeine and morphine are agonists of all opioid receptors (mu, delta, and kappa), but codeine/morphine is more selective for the mu opioid receptor. Morphine will bind to mu opioid type receptors on pre-synaptic neurons. Morphine can also bind to post-synaptic neurons as well adding on to it's overall effects. On pre-synaptic mu opioid receptors, it will cause activation of them triggering inhibition of voltage gated N-type calcium channels adenylyl cyclase. Less calcium influx into the cell reduces neurotransmitter release into the synaptic cleft reducing neuronal transmission. Inhibiting adenylyl cyclase stops the conversion of ATP into cyclic AMP (cAMP) which has affects of analgesia. The mu opioid receptor activates the potassium inward rectifier channel (GIRK) moving more potassium out of the neuron hyperpolarizing the membrane potential. This makes action potentials much harder to achieve as the membrane potential is more negative. Through these effects, codeine reduces neuronal transmission of pain signals into the spinal chord and therefore less pain is perceived. Codeine has many sites of action where it can act on mu opioid receptors. It can act at the periphery to reduce neurogenic inflammation, the cingulate cortex altering the psychological response to pain, A delta and C pain fibres in the dorsal horn of the spinal chord and in the periaqueductal gray/rostral ventral medulla in the descending pain pathway that projects to the substantia gelatinosa. The inhibition of A delta and C pain fibres in the dorsal horn of the spinal chord is very important as it slows the signalling of pain into the spinal chord. Codeine can be used for treating coughing and mild to severe pain. Codeine due to euphoric, tranquil, sedative effects and addictive nature is/can be abused by patients or users who take the drug if not guided by a medical professional. Overdoses of codeine can lead to respiratory depression and eventual death.

References:
PMID 20926668, PMID 29126136, PMID 17620111, PMID 8764759, PMID 11092114, PMID 15102399, PMID 14702039